# Proteasome - Opisthorchis viverrini (Southeast Asian liver fluke)
KEGG pathway ovi03050
Organism: Opisthorchis viverrini (Southeast Asian liver fluke) (Eukaryotes > Animals > other Protostomes > Flatworms)
Genes are placed on KEGG's reference pathway by orthology. The organism may not use every step.
Only part of this genome's gene assignments is listed here.
Class: Genetic Information Processing > Folding, sorting and degradation

[Genes]
  T265_07486: hypothetical protein [K02725; EC 3.4.25.1]
  T265_12114: hypothetical protein [K02726; EC 3.4.25.1]
  T265_01222: hypothetical protein [K02727; EC 3.4.25.1]
  T265_11323: hypothetical protein [K02728; EC 3.4.25.1]
  T265_15436: hypothetical protein [K02729; EC 3.4.25.1]
  T265_03572: hypothetical protein [K02730; EC 3.4.25.1]
  T265_09064: hypothetical protein [K02731; EC 3.4.25.1]
  T265_09744: hypothetical protein [K02732; EC 3.4.25.1]
  T265_10835: hypothetical protein [K02734; EC 3.4.25.1]
  T265_06012: hypothetical protein [K02736; EC 3.4.25.1]
  T265_09727: hypothetical protein [K02738; EC 3.4.25.1]
  T265_01373: hypothetical protein [K02739; EC 3.4.25.1]
  T265_09824: hypothetical protein [K03028]
  T265_00660: hypothetical protein [K03029]
  T265_03303: hypothetical protein [K03030]
  T265_00810: hypothetical protein [K03033]
  T265_03078: hypothetical protein [K03035]
  T265_13406: hypothetical protein [K03036]
  T265_02379: hypothetical protein [K03039]
  T265_10611: hypothetical protein [K03061]
  T265_08645: hypothetical protein [K03062]
  T265_08813: hypothetical protein [K03063]
  T265_10217: hypothetical protein [K03064]
  T265_01982: hypothetical protein [K03065]
  T265_13205: hypothetical protein [K03066]
  T265_14143: hypothetical protein [K06691]
  T265_00546: hypothetical protein [K06693]
  T265_03237: hypothetical protein [K06698]
  T265_03776: hypothetical protein [K06698]
  T265_12982: hypothetical protein [K06699]
  T265_03926: hypothetical protein [K06700]
  T265_05484: hypothetical protein [K10881]
  T265_02496: hypothetical protein [K11599]
